MapMan bin: Coenzyme metabolism > S-adenosyl methionine (SAM) cycle > S-adenosyl homocysteine hydrolase
Species: Cenchrus purpureus
Database: MapMan bin assignment (PLAZA 5.0)
Identifier: 7.3.2
Parent bin: Coenzyme metabolism > S-adenosyl methionine (SAM) cycle

Genes assigned to this bin (5):
GWHGAORA060289 GWHGAORA013460 GWHGAORA024857 GWHGAORA060282 GWHGAORA035595
